MapMan bin: Protein biosynthesis > ribosome biogenesis > large ribosomal subunit (LSU) > LSU processome > pre-60S ribosomal subunit nuclear assembly > PES-BOP1-WDR12 (PeBoW) complex > component PES
Species: Actinidia chinensis
Database: MapMan bin assignment (PLAZA 5.0)
Identifier: 17.1.2.2.1.10.1
Parent bin: Protein biosynthesis > ribosome biogenesis > large ribosomal subunit (LSU) > LSU processome > pre-60S ribosomal subunit nuclear assembly > PES-BOP1-WDR12 (PeBoW) complex

Genes assigned to this bin (1):
- Actinidia09406
